ecHepG2_batch (ecModels, ecHepG2): Purine metabolism (part 1 of 2)
Organism: Homo sapiens
408 reactions and 84 genes.

1. (arm) (arm_HMR_3998)
   ADP + H2O -> pmet_HMR_3998  (cytosol)
   Genes: ENTPD2 or ENTPD1 or CANT1 or ENTPD5 or ENTPD4 or ENTPD6

2. (No1) (HMR_3998No1)
   pmet_HMR_3998 [cytosol] + 0.0028935 prot_Q9Y5L3 [extracellular] -> AMP [cytosol] + Pi [cytosol]
   Genes: ENTPD2

3. (No2) (HMR_3998No2)
   pmet_HMR_3998 [cytosol] + 3.5935e-06 prot_P49961 [extracellular] -> AMP [cytosol] + Pi [cytosol]
   Genes: ENTPD1

4. (No3) (HMR_3998No3)
   pmet_HMR_3998 [cytosol] + 1.1671e-06 prot_Q8WVQ1 [extracellular] -> AMP [cytosol] + Pi [cytosol]
   Genes: CANT1

5. (No4) (HMR_3998No4)
   pmet_HMR_3998 [cytosol] + 1.1671e-06 prot_O75356 [extracellular] -> AMP [cytosol] + Pi [cytosol]
   Genes: ENTPD5

6. (No5) (HMR_3998No5)
   pmet_HMR_3998 [cytosol] + 1.1671e-06 prot_Q9Y227 [extracellular] -> AMP [cytosol] + Pi [cytosol]
   Genes: ENTPD4

7. (No6) (HMR_3998No6)
   pmet_HMR_3998 [cytosol] + 1.1671e-06 prot_O75354 [extracellular] -> AMP [cytosol] + Pi [cytosol]
   Genes: ENTPD6

8. (arm) (arm_HMR_4000)
   ATP -> pmet_HMR_4000  (cytosol)
   Genes: ADCY7 or NPR2 or ADCY9 or ADCY6

9. (No1) (HMR_4000No1)
   pmet_HMR_4000 [cytosol] + 8.1699e-06 prot_P51828 [extracellular] -> cAMP [cytosol] + PPi [cytosol]
   Genes: ADCY7

10. (arm) (arm_HMR_4014)
   cAMP + H2O -> pmet_HMR_4014  (cytosol)
   Genes: PDE4A or PDE8A or PDE4D or PDE11A or IL18BP or PDE5A or PDE3B or PDE6D or PDE9A or PDE6G or PDE7A

11. (No1) (HMR_4014No1)
   pmet_HMR_4014 [cytosol] + 4.1459e-05 prot_P27815 [extracellular] -> AMP [cytosol]
   Genes: PDE4A

12. (No2) (HMR_4014No2)
   pmet_HMR_4014 [cytosol] + 4.1459e-05 prot_O60658 [extracellular] -> AMP [cytosol]
   Genes: PDE8A

13. (No3) (HMR_4014No3)
   pmet_HMR_4014 [cytosol] + 4.1459e-05 prot_Q08499 [extracellular] -> AMP [cytosol]
   Genes: PDE4D

14. (No4) (HMR_4014No4)
   pmet_HMR_4014 [cytosol] + 4.1459e-05 prot_Q9HCR9 [extracellular] -> AMP [cytosol]
   Genes: PDE11A

15. (No5) (HMR_4014No5)
   pmet_HMR_4014 [cytosol] + 4.1459e-05 prot_O95998 [extracellular] -> AMP [cytosol]
   Genes: IL18BP

16. (No6) (HMR_4014No6)
   pmet_HMR_4014 [cytosol] + 6.3131e-08 prot_O76074 [extracellular] -> AMP [cytosol]
   Genes: PDE5A

17. (No7) (HMR_4014No7)
   pmet_HMR_4014 [cytosol] + 4.8991e-07 prot_Q13370 [extracellular] -> AMP [cytosol]
   Genes: PDE3B

18. (No8) (HMR_4014No8)
   pmet_HMR_4014 [cytosol] + 4.1459e-05 prot_O43924 [extracellular] -> AMP [cytosol]
   Genes: PDE6D

19. (No9) (HMR_4014No9)
   pmet_HMR_4014 [cytosol] + 6.3131e-08 prot_O76083 [extracellular] -> AMP [cytosol]
   Genes: PDE9A

20. (No10) (HMR_4014No10)
   pmet_HMR_4014 [cytosol] + 6.3131e-08 prot_P18545 [extracellular] -> AMP [cytosol]
   Genes: PDE6G

21. (No11) (HMR_4014No11)
   pmet_HMR_4014 [cytosol] + 4.1459e-05 prot_Q13946 [extracellular] -> AMP [cytosol]
   Genes: PDE7A

22. (No2) (HMR_4000No2)
   pmet_HMR_4000 [cytosol] + 9.6787e-06 prot_P20594 [extracellular] -> cAMP [cytosol] + PPi [cytosol]
   Genes: NPR2

23. (No3) (HMR_4000No3)
   pmet_HMR_4000 [cytosol] + 8.1699e-06 prot_O60503 [extracellular] -> cAMP [cytosol] + PPi [cytosol]
   Genes: ADCY9

24. (No4) (HMR_4000No4)
   pmet_HMR_4000 [cytosol] + 8.1699e-06 prot_O43306 [extracellular] -> cAMP [cytosol] + PPi [cytosol]
   Genes: ADCY6

25. (arm) (arm_HMR_4002)
   2 ADP -> pmet_HMR_4002  (cytosol)
   Genes: AK2 or AK6 or AK1 or AK3 or AK9 or AK4

26. (No1) (HMR_4002No1)
   pmet_HMR_4002 [cytosol] + 7.0952e-07 prot_P54819 [extracellular] -> AMP [cytosol] + ATP [cytosol]
   Genes: AK2

27. (No2) (HMR_4002No2)
   pmet_HMR_4002 [cytosol] + 7.0952e-07 prot_Q9Y3D8 [extracellular] -> AMP [cytosol] + ATP [cytosol]
   Genes: AK6

28. (No3) (HMR_4002No3)
   pmet_HMR_4002 [cytosol] + 7.0952e-07 prot_P00568 [extracellular] -> AMP [cytosol] + ATP [cytosol]
   Genes: AK1

29. (No4) (HMR_4002No4)
   pmet_HMR_4002 [cytosol] + 2.3742e-06 prot_Q9UIJ7 [extracellular] -> AMP [cytosol] + ATP [cytosol]
   Genes: AK3

30. (No5) (HMR_4002No5)
   pmet_HMR_4002 [cytosol] + 5.5556e-07 prot_Q5TCS8 [extracellular] -> AMP [cytosol] + ATP [cytosol]
   Genes: AK9

31. (No6) (HMR_4002No6)
   pmet_HMR_4002 [cytosol] + 1.9841e-07 prot_P27144 [extracellular] -> AMP [cytosol] + ATP [cytosol]
   Genes: AK4

32. (arm) (arm_HMR_4004)
   2 ADP -> pmet_HMR_4004  (mitochondria)
   Genes: AK2 or AK6 or AK1 or AK3 or AK9 or AK4

33. (No1) (HMR_4004No1)
   7.0952e-07 prot_P54819 [extracellular] + pmet_HMR_4004 [mitochondria] -> AMP [mitochondria] + ATP [mitochondria]
   Genes: AK2

34. (No2) (HMR_4004No2)
   7.0952e-07 prot_Q9Y3D8 [extracellular] + pmet_HMR_4004 [mitochondria] -> AMP [mitochondria] + ATP [mitochondria]
   Genes: AK6

35. (No3) (HMR_4004No3)
   7.0952e-07 prot_P00568 [extracellular] + pmet_HMR_4004 [mitochondria] -> AMP [mitochondria] + ATP [mitochondria]
   Genes: AK1

36. (No4) (HMR_4004No4)
   2.3742e-06 prot_Q9UIJ7 [extracellular] + pmet_HMR_4004 [mitochondria] -> AMP [mitochondria] + ATP [mitochondria]
   Genes: AK3

37. (No5) (HMR_4004No5)
   5.5556e-07 prot_Q5TCS8 [extracellular] + pmet_HMR_4004 [mitochondria] -> AMP [mitochondria] + ATP [mitochondria]
   Genes: AK9

38. (No6) (HMR_4004No6)
   1.9841e-07 prot_P27144 [extracellular] + pmet_HMR_4004 [mitochondria] -> AMP [mitochondria] + ATP [mitochondria]
   Genes: AK4

39. (arm) (arm_HMR_4010)
   AMP + H2O -> pmet_HMR_4010  (cytosol)
   Genes: NT5C2 or NT5C3A or NT5C or NT5E or NT5C3B or RBAK

40. (No1) (HMR_4010No1)
   pmet_HMR_4010 [cytosol] + 9.6117e-07 prot_P49902 [extracellular] -> adenosine [cytosol] + Pi [cytosol]
   Genes: NT5C2

41. (arm) (arm_HMR_4012)
   adenosine + ATP -> pmet_HMR_4012  (cytosol)
   Genes: ADK or DCK

42. (No1) (HMR_4012No1)
   pmet_HMR_4012 [cytosol] + 0.00055556 prot_P55263 [extracellular] -> ADP [cytosol] + AMP [cytosol]
   Genes: ADK

43. (No2) (HMR_4012No2)
   pmet_HMR_4012 [cytosol] + 0.00069444 prot_P27707 [extracellular] -> ADP [cytosol] + AMP [cytosol]
   Genes: DCK

44. (No1) (HMR_4481No1)
   adenosine [cytosol] + H2O [cytosol] + 1.5432e-06 prot_P00813 [extracellular] -> inosine [cytosol] + NH3 [cytosol]
   Genes: ADA

45. (No1) (HMR_4574No1)
   inosine [cytosol] + Pi [cytosol] + 4.9603e-06 prot_P00491 [extracellular] -> hypoxanthine [cytosol] + ribose-1-phosphate [cytosol]
   Genes: PNP

46. (arm) (arm_HMR_4709)
   2-deoxy-D-ribose-1-phosphate + hypoxanthine -> pmet_HMR_4709  (cytosol)
   Genes: TYMP or PNP

47. (No1) (HMR_4709No1)
   3.3875e-05 prot_P19971 [extracellular] + pmet_HMR_4709 [cytosol] -> deoxyinosine [cytosol] + Pi [cytosol]
   Genes: TYMP

48. (reversible) (arm) (arm_HMR_4709_REV)
   deoxyinosine + Pi -> pmet_HMR_4709_REV  (cytosol)
   Genes: TYMP or PNP

49. (reversible) (No1) (HMR_4709_REVNo1)
   3.3875e-05 prot_P19971 [extracellular] + pmet_HMR_4709_REV [cytosol] -> 2-deoxy-D-ribose-1-phosphate [cytosol] + hypoxanthine [cytosol]
   Genes: TYMP

50. (arm) (arm_HMR_4603)
   2-deoxy-D-ribose-1-phosphate + guanine -> pmet_HMR_4603  (cytosol)
   Genes: TYMP or PNP

51. (No1) (HMR_4603No1)
   pmet_HMR_4603 [cytosol] + 3.3875e-05 prot_P19971 [extracellular] -> deoxyguanosine [cytosol] + Pi [cytosol]
   Genes: TYMP

52. (No1) (HMR_4600No1)
   ATP [cytosol] + deoxyguanosine [cytosol] + 9.2593e-05 prot_Q16854 [extracellular] -> ADP [cytosol] + dGMP [cytosol]
   Genes: DGUOK

53. (arm) (arm_HMR_4602)
   dGMP + H2O -> pmet_HMR_4602  (cytosol)
   Genes: NT5C2 or NT5C3A or NT5C or NT5E or NT5C3B or RBAK

54. (No1) (HMR_4602No1)
   9.6117e-07 prot_P49902 [extracellular] + pmet_HMR_4602 [cytosol] -> deoxyguanosine [cytosol] + Pi [cytosol]
   Genes: NT5C2

55. (reversible) (arm) (arm_HMR_4603_REV)
   deoxyguanosine + Pi -> pmet_HMR_4603_REV  (cytosol)
   Genes: TYMP or PNP

56. (reversible) (No1) (HMR_4603_REVNo1)
   3.3875e-05 prot_P19971 [extracellular] + pmet_HMR_4603_REV [cytosol] -> 2-deoxy-D-ribose-1-phosphate [cytosol] + guanine [cytosol]
   Genes: TYMP

57. (arm) (arm_HMR_4695)
   2-deoxy-D-ribose-1-phosphate + adenine -> pmet_HMR_4695  (cytosol)
   Genes: TYMP or PNP

58. (No1) (HMR_4695No1)
   3.3875e-05 prot_P19971 [extracellular] + pmet_HMR_4695 [cytosol] -> deoxyadenosine [cytosol] + Pi [cytosol]
   Genes: TYMP

59. (No1) (HMR_4694No1)
   deoxyadenosine [cytosol] + H2O [cytosol] + 1.5432e-06 prot_P00813 [extracellular] -> deoxyinosine [cytosol] + NH3 [cytosol]
   Genes: ADA

60. (reversible) (arm) (arm_HMR_4695_REV)
   deoxyadenosine + Pi -> pmet_HMR_4695_REV  (cytosol)
   Genes: TYMP or PNP

61. (reversible) (No1) (HMR_4695_REVNo1)
   3.3875e-05 prot_P19971 [extracellular] + pmet_HMR_4695_REV [cytosol] -> 2-deoxy-D-ribose-1-phosphate [cytosol] + adenine [cytosol]
   Genes: TYMP

62. (reversible) (No1) (HMR_4085_REVNo1)
   adenine [cytosol] + PRPP [cytosol] + 9.9206e-05 prot_P07741 [extracellular] -> AMP [cytosol] + PPi [cytosol]
   Genes: APRT

63. (reversible) (No2) (HMR_4695_REVNo2)
   2.5253e-06 prot_P00491 [extracellular] + pmet_HMR_4695_REV [cytosol] -> 2-deoxy-D-ribose-1-phosphate [cytosol] + adenine [cytosol]
   Genes: PNP

64. (No2) (HMR_4695No2)
   2.5253e-06 prot_P00491 [extracellular] + pmet_HMR_4695 [cytosol] -> deoxyadenosine [cytosol] + Pi [cytosol]
   Genes: PNP

65. (reversible) (No1) (HMR_4452_REVNo1)
   guanine [cytosol] + PRPP [cytosol] + 1.0893e-05 prot_P00492 [extracellular] -> GMP [cytosol] + PPi [cytosol]
   Genes: HPRT1

66. (No1) (HMR_4419No1)
   GMP [cytosol] + H+ [cytosol] + NADPH [cytosol] + 0.00028011 prot_Q9P2T1 [extracellular] -> IMP [cytosol] + NADP+ [cytosol] + NH3 [cytosol]
   Genes: GMPR2

67. (arm) (arm_HMR_4040)
   H2O + IMP + NAD+ -> pmet_HMR_4040  (cytosol)
   Genes: IMPDH1 or IMPDH2

68. (No1) (HMR_4040No1)
   pmet_HMR_4040 [cytosol] + 0.00023148 prot_P20839 [extracellular] -> H+ [cytosol] + NADH [cytosol] + xanthosine-5-phosphate [cytosol]
   Genes: IMPDH1

69. (No1) (HMR_4046No1)
   ATP [cytosol] + glutamine [cytosol] + H2O [cytosol] + xanthosine-5-phosphate [cytosol] + 0.00064599 prot_P49915 [extracellular] -> AMP [cytosol] + glutamate [cytosol] + GMP [cytosol] + PPi [cytosol]
   Genes: GMPS

70. (arm) (arm_HMR_4449)
   GMP + H2O -> pmet_HMR_4449  (cytosol)
   Genes: NT5C2 or NT5C3A or NT5C or NT5E or NT5C3B or RBAK

71. (No1) (HMR_4449No1)
   9.6117e-07 prot_P49902 [extracellular] + pmet_HMR_4449 [cytosol] -> guanosine [cytosol] + Pi [cytosol]
   Genes: NT5C2

72. (No1) (HMR_4651No1)
   guanosine [cytosol] + Pi [cytosol] + 8.9606e-06 prot_P00491 [extracellular] -> guanine [cytosol] + ribose-1-phosphate [cytosol]
   Genes: PNP

73. (reversible) (No1) (HMR_4651_REVNo1)
   guanine [cytosol] + ribose-1-phosphate [cytosol] + 5.787e-06 prot_P00491 [extracellular] -> guanosine [cytosol] + Pi [cytosol]
   Genes: PNP

74. (reversible) (No1) (HMR_4574_REVNo1)
   hypoxanthine [cytosol] + ribose-1-phosphate [cytosol] + 2.5253e-06 prot_P00491 [extracellular] -> inosine [cytosol] + Pi [cytosol]
   Genes: PNP

75. (reversible) (No1) (HMR_4663_REVNo1)
   ribose-1-phosphate [cytosol] + xanthine [cytosol] + 2.5253e-06 prot_P00491 [extracellular] -> Pi [cytosol] + xanthosine [cytosol]
   Genes: PNP

76. (No1) (HMR_4663No1)
   Pi [cytosol] + xanthosine [cytosol] + 6.9444e-05 prot_P00491 [extracellular] -> ribose-1-phosphate [cytosol] + xanthine [cytosol]
   Genes: PNP

77. (No2) (HMR_4449No2)
   9.6117e-07 prot_Q9H0P0 [extracellular] + pmet_HMR_4449 [cytosol] -> guanosine [cytosol] + Pi [cytosol]
   Genes: NT5C3A

78. (No3) (HMR_4449No3)
   2.8607e-07 prot_Q8TCD5 [extracellular] + pmet_HMR_4449 [cytosol] -> guanosine [cytosol] + Pi [cytosol]
   Genes: NT5C

79. (No4) (HMR_4449No4)
   9.6117e-07 prot_P21589 [extracellular] + pmet_HMR_4449 [cytosol] -> guanosine [cytosol] + Pi [cytosol]
   Genes: NT5E

80. (No5) (HMR_4449No5)
   9.6117e-07 prot_Q969T7 [extracellular] + pmet_HMR_4449 [cytosol] -> guanosine [cytosol] + Pi [cytosol]
   Genes: NT5C3B

81. (No6) (HMR_4449No6)
   2.8607e-07 prot_Q9NYW8 [extracellular] + pmet_HMR_4449 [cytosol] -> guanosine [cytosol] + Pi [cytosol]
   Genes: RBAK

82. (No1) (HMR_4452No1)
   GMP [cytosol] + PPi [cytosol] + 4.7893e-05 prot_P00492 [extracellular] -> guanine [cytosol] + PRPP [cytosol]
   Genes: HPRT1

83. (No1) (HMR_4406No1)
   glutamine [cytosol] + H2O [cytosol] + PRPP [cytosol] + 0.011223 prot_Q06203 [extracellular] -> 5-phosphoribosylamine [cytosol] + glutamate [cytosol] + PPi [cytosol]
   Genes: PPAT

84. (No1) (HMR_4799No1)
   5-phosphoribosylamine [cytosol] + ATP [cytosol] + glycine [cytosol] + 3.7037e-05 prot_P22102 [extracellular] -> ADP [cytosol] + GAR [cytosol] + Pi [cytosol]
   Genes: GART

85. (reversible) (No1) (HMR_4418_REVNo1)
   hypoxanthine [cytosol] + PRPP [cytosol] + 3.268e-05 prot_P00492 [extracellular] -> IMP [cytosol] + PPi [cytosol]
   Genes: HPRT1

86. (arm) (arm_HMR_4042)
   aspartate + GTP + IMP -> pmet_HMR_4042  (cytosol)
   Genes: ADSS2 or ADSS1

87. (No1) (HMR_4042No1)
   pmet_HMR_4042 [cytosol] + 5.0505e-05 prot_P30520 [extracellular] -> adenylosuccinate [cytosol] + GDP [cytosol] + Pi [cytosol]
   Genes: ADSS2

88. (reversible) (arm) (arm_HMR_4412_REV)
   adenylosuccinate -> pmet_HMR_4412_REV  (cytosol)
   Genes: TNRC6B or ADSL

89. (reversible) (No1) (HMR_4412_REVNo1)
   0.00015964 prot_Q9UPQ9 [extracellular] + pmet_HMR_4412_REV [cytosol] -> AMP [cytosol] + fumarate [cytosol]
   Genes: TNRC6B

90. (arm) (arm_HMR_4412)
   AMP + fumarate -> pmet_HMR_4412  (cytosol)
   Genes: TNRC6B or ADSL

91. (No1) (HMR_4412No1)
   pmet_HMR_4412 [cytosol] + 9.5785e-05 prot_Q9UPQ9 [extracellular] -> adenylosuccinate [cytosol]
   Genes: TNRC6B

92. (No2) (HMR_4412No2)
   pmet_HMR_4412 [cytosol] + 9.5785e-05 prot_P30566 [extracellular] -> adenylosuccinate [cytosol]
   Genes: ADSL

93. (arm) (arm_HMR_4812)
   AICAR + fumarate -> pmet_HMR_4812  (cytosol)
   Genes: TNRC6B or ADSL

94. (No1) (HMR_4812No1)
   9.5785e-05 prot_Q9UPQ9 [extracellular] + pmet_HMR_4812 [cytosol] -> SAICAR [cytosol]
   Genes: TNRC6B

95. (reversible) (arm) (arm_HMR_4812_REV)
   SAICAR -> pmet_HMR_4812_REV  (cytosol)
   Genes: TNRC6B or ADSL

96. (reversible) (No1) (HMR_4812_REVNo1)
   3.11e-06 prot_Q9UPQ9 [extracellular] + pmet_HMR_4812_REV [cytosol] -> AICAR [cytosol] + fumarate [cytosol]
   Genes: TNRC6B

97. (No1) (HMR_4814No1)
   10-formyl-THF [cytosol] + AICAR [cytosol] + 3.23e-05 prot_P31939 [extracellular] -> FAICAR [cytosol] + THF [cytosol]
   Genes: ATIC

98. (No1) (HMR_4038No1)
   FAICAR [cytosol] + 3.23e-05 prot_P31939 [extracellular] -> H2O [cytosol] + IMP [cytosol]
   Genes: ATIC

99. (arm) (arm_HMR_4417)
   H2O + IMP -> pmet_HMR_4417  (cytosol)
   Genes: NT5C2 or NT5C3A or NT5C or NT5E or NT5C3B or RBAK

100. (No1) (HMR_4417No1)
   9.6117e-07 prot_P49902 [extracellular] + pmet_HMR_4417 [cytosol] -> inosine [cytosol] + Pi [cytosol]
   Genes: NT5C2

101. (No2) (HMR_4417No2)
   9.6117e-07 prot_Q9H0P0 [extracellular] + pmet_HMR_4417 [cytosol] -> inosine [cytosol] + Pi [cytosol]
   Genes: NT5C3A

102. (No3) (HMR_4417No3)
   2.8607e-07 prot_Q8TCD5 [extracellular] + pmet_HMR_4417 [cytosol] -> inosine [cytosol] + Pi [cytosol]
   Genes: NT5C

103. (No4) (HMR_4417No4)
   9.6117e-07 prot_P21589 [extracellular] + pmet_HMR_4417 [cytosol] -> inosine [cytosol] + Pi [cytosol]
   Genes: NT5E

104. (No5) (HMR_4417No5)
   9.6117e-07 prot_Q969T7 [extracellular] + pmet_HMR_4417 [cytosol] -> inosine [cytosol] + Pi [cytosol]
   Genes: NT5C3B

105. (No6) (HMR_4417No6)
   2.8607e-07 prot_Q9NYW8 [extracellular] + pmet_HMR_4417 [cytosol] -> inosine [cytosol] + Pi [cytosol]
   Genes: RBAK

106. (No1) (HMR_4418No1)
   IMP [cytosol] + PPi [cytosol] + 0.0073099 prot_P00492 [extracellular] -> hypoxanthine [cytosol] + PRPP [cytosol]
   Genes: HPRT1

107. (reversible) (No1) (HMR_4038_REVNo1)
   H2O [cytosol] + IMP [cytosol] + 3.23e-05 prot_P31939 [extracellular] -> FAICAR [cytosol]
   Genes: ATIC

108. (reversible) (No1) (HMR_4814_REVNo1)
   FAICAR [cytosol] + THF [cytosol] + 3.23e-05 prot_P31939 [extracellular] -> 10-formyl-THF [cytosol] + AICAR [cytosol]
   Genes: ATIC

109. (reversible) (No2) (HMR_4812_REVNo2)
   3.11e-06 prot_P30566 [extracellular] + pmet_HMR_4812_REV [cytosol] -> AICAR [cytosol] + fumarate [cytosol]
   Genes: ADSL

110. (No2) (HMR_4812No2)
   9.5785e-05 prot_P30566 [extracellular] + pmet_HMR_4812 [cytosol] -> SAICAR [cytosol]
   Genes: ADSL

111. (reversible) (No2) (HMR_4412_REVNo2)
   0.00015964 prot_P30566 [extracellular] + pmet_HMR_4412_REV [cytosol] -> AMP [cytosol] + fumarate [cytosol]
   Genes: ADSL

112. (No2) (HMR_4042No2)
   pmet_HMR_4042 [cytosol] + 5.0505e-05 prot_Q8N142 [extracellular] -> adenylosuccinate [cytosol] + GDP [cytosol] + Pi [cytosol]
   Genes: ADSS1

113. (reversible) (No1) (HMR_4020_REVNo1)
   ATP [cytosol] + GMP [cytosol] + 1.8519e-07 prot_Q16774 [extracellular] -> ADP [cytosol] + GDP [cytosol]
   Genes: GUK1

114. (No1) (HMR_4453No1)
   ATP [cytosol] + NH3 [cytosol] + xanthosine-5-phosphate [cytosol] + 0.00029773 prot_P49915 [extracellular] -> AMP [cytosol] + GMP [cytosol] + PPi [cytosol]
   Genes: GMPS

115. (arm) (arm_HMR_4705)
   H2O + xanthosine-5-phosphate -> pmet_HMR_4705  (cytosol)
   Genes: NT5C2 or NT5C3A or NT5C or NT5E or NT5C3B or RBAK

116. (No1) (HMR_4705No1)
   9.6117e-07 prot_P49902 [extracellular] + pmet_HMR_4705 [cytosol] -> Pi [cytosol] + xanthosine [cytosol]
   Genes: NT5C2

117. (No2) (HMR_4705No2)
   9.6117e-07 prot_Q9H0P0 [extracellular] + pmet_HMR_4705 [cytosol] -> Pi [cytosol] + xanthosine [cytosol]
   Genes: NT5C3A

118. (No3) (HMR_4705No3)
   2.8607e-07 prot_Q8TCD5 [extracellular] + pmet_HMR_4705 [cytosol] -> Pi [cytosol] + xanthosine [cytosol]
   Genes: NT5C

119. (No4) (HMR_4705No4)
   9.6117e-07 prot_P21589 [extracellular] + pmet_HMR_4705 [cytosol] -> Pi [cytosol] + xanthosine [cytosol]
   Genes: NT5E

120. (No5) (HMR_4705No5)
   9.6117e-07 prot_Q969T7 [extracellular] + pmet_HMR_4705 [cytosol] -> Pi [cytosol] + xanthosine [cytosol]
   Genes: NT5C3B

121. (No6) (HMR_4705No6)
   2.8607e-07 prot_Q9NYW8 [extracellular] + pmet_HMR_4705 [cytosol] -> Pi [cytosol] + xanthosine [cytosol]
   Genes: RBAK

122. (No2) (HMR_4040No2)
   pmet_HMR_4040 [cytosol] + 0.00023148 prot_P12268 [extracellular] -> H+ [cytosol] + NADH [cytosol] + xanthosine-5-phosphate [cytosol]
   Genes: IMPDH2

123. (reversible) (No2) (HMR_4603_REVNo2)
   2.5253e-06 prot_P00491 [extracellular] + pmet_HMR_4603_REV [cytosol] -> 2-deoxy-D-ribose-1-phosphate [cytosol] + guanine [cytosol]
   Genes: PNP

124. (No2) (HMR_4602No2)
   9.6117e-07 prot_Q9H0P0 [extracellular] + pmet_HMR_4602 [cytosol] -> deoxyguanosine [cytosol] + Pi [cytosol]
   Genes: NT5C3A

125. (No3) (HMR_4602No3)
   2.8607e-07 prot_Q8TCD5 [extracellular] + pmet_HMR_4602 [cytosol] -> deoxyguanosine [cytosol] + Pi [cytosol]
   Genes: NT5C

126. (No4) (HMR_4602No4)
   9.6117e-07 prot_P21589 [extracellular] + pmet_HMR_4602 [cytosol] -> deoxyguanosine [cytosol] + Pi [cytosol]
   Genes: NT5E

127. (No5) (HMR_4602No5)
   9.6117e-07 prot_Q969T7 [extracellular] + pmet_HMR_4602 [cytosol] -> deoxyguanosine [cytosol] + Pi [cytosol]
   Genes: NT5C3B

128. (No6) (HMR_4602No6)
   2.8607e-07 prot_Q9NYW8 [extracellular] + pmet_HMR_4602 [cytosol] -> deoxyguanosine [cytosol] + Pi [cytosol]
   Genes: RBAK

129. (reversible) (No1) (HMR_5353_REVNo1)
   ATP [cytosol] + dGMP [cytosol] + 5.4466e-07 prot_Q16774 [extracellular] -> ADP [cytosol] + dGDP [cytosol]
   Genes: GUK1

130. (arm) (arm_HMR_4573)
   dGDP + PEP -> pmet_HMR_4573  (cytosol)
   Genes: PKM or PKLR

131. (No1) (HMR_4573No1)
   2.3501e-07 prot_P14618 [extracellular] + pmet_HMR_4573 [cytosol] -> dGTP [cytosol] + pyruvate [cytosol]
   Genes: PKM

132. (arm) (arm_HMR_4570)
   ADP + dGTP -> pmet_HMR_4570  (cytosol)
   Genes: NME1-NME2 or NME3 or NME4 or NME7 or NME6 or NME1 or NME2

133. (No1) (HMR_4570No1)
   1.9841e-07 prot_Q13232 [extracellular] + pmet_HMR_4570 [cytosol] -> ATP [cytosol] + dGDP [cytosol]
   Genes: NME3

134. (No1) (HMR_5353No1)
   ADP [cytosol] + dGDP [cytosol] + 2.1368e-06 prot_Q16774 [extracellular] -> ATP [cytosol] + dGMP [cytosol]
   Genes: GUK1

135. (reversible) (arm) (arm_HMR_4570_REV)
   ATP + dGDP -> pmet_HMR_4570_REV  (cytosol)
   Genes: NME1-NME2 or NME3 or NME4 or NME7 or NME6 or NME1 or NME2

136. (reversible) (No1) (HMR_4570_REVNo1)
   1.0522e-06 prot_Q13232 [extracellular] + pmet_HMR_4570_REV [cytosol] -> ADP [cytosol] + dGTP [cytosol]
   Genes: NME3

137. (reversible) (No2) (HMR_4570_REVNo2)
   1.0522e-06 prot_O00746 [extracellular] + pmet_HMR_4570_REV [cytosol] -> ADP [cytosol] + dGTP [cytosol]
   Genes: NME4

138. (reversible) (No3) (HMR_4570_REVNo3)
   1.0522e-06 prot_Q9Y5B8 [extracellular] + pmet_HMR_4570_REV [cytosol] -> ADP [cytosol] + dGTP [cytosol]
   Genes: NME7

139. (reversible) (No4) (HMR_4570_REVNo4)
   1.0522e-06 prot_O75414 [extracellular] + pmet_HMR_4570_REV [cytosol] -> ADP [cytosol] + dGTP [cytosol]
   Genes: NME6

140. (reversible) (No5) (HMR_4570_REVNo5)
   1.0522e-06 prot_P15531 [extracellular] + pmet_HMR_4570_REV [cytosol] -> ADP [cytosol] + dGTP [cytosol]
   Genes: NME1

141. (reversible) (No6) (HMR_4570_REVNo6)
   1.0522e-06 prot_P22392 [extracellular] + pmet_HMR_4570_REV [cytosol] -> ADP [cytosol] + dGTP [cytosol]
   Genes: NME2

142. (No2) (HMR_4570No2)
   1.9841e-07 prot_O00746 [extracellular] + pmet_HMR_4570 [cytosol] -> ATP [cytosol] + dGDP [cytosol]
   Genes: NME4

143. (No3) (HMR_4570No3)
   1.9841e-07 prot_Q9Y5B8 [extracellular] + pmet_HMR_4570 [cytosol] -> ATP [cytosol] + dGDP [cytosol]
   Genes: NME7

144. (No4) (HMR_4570No4)
   1.9841e-07 prot_O75414 [extracellular] + pmet_HMR_4570 [cytosol] -> ATP [cytosol] + dGDP [cytosol]
   Genes: NME6

145. (No5) (HMR_4570No5)
   1.9841e-07 prot_P15531 [extracellular] + pmet_HMR_4570 [cytosol] -> ATP [cytosol] + dGDP [cytosol]
   Genes: NME1

146. (No6) (HMR_4570No6)
   1.9841e-07 prot_P22392 [extracellular] + pmet_HMR_4570 [cytosol] -> ATP [cytosol] + dGDP [cytosol]
   Genes: NME2

147. (No2) (HMR_4573No2)
   2.3501e-07 prot_P30613 [extracellular] + pmet_HMR_4573 [cytosol] -> dGTP [cytosol] + pyruvate [cytosol]
   Genes: PKLR

148. (No2) (HMR_4603No2)
   5.787e-06 prot_P00491 [extracellular] + pmet_HMR_4603 [cytosol] -> deoxyguanosine [cytosol] + Pi [cytosol]
   Genes: PNP

149. (reversible) (No2) (HMR_4709_REVNo2)
   0.00031211 prot_P00491 [extracellular] + pmet_HMR_4709_REV [cytosol] -> 2-deoxy-D-ribose-1-phosphate [cytosol] + hypoxanthine [cytosol]
   Genes: PNP

150. (No2) (HMR_4709No2)
   2.5253e-06 prot_P00491 [extracellular] + pmet_HMR_4709 [cytosol] -> deoxyinosine [cytosol] + Pi [cytosol]
   Genes: PNP

151. (No2) (HMR_4010No2)
   pmet_HMR_4010 [cytosol] + 9.6117e-07 prot_Q9H0P0 [extracellular] -> adenosine [cytosol] + Pi [cytosol]
   Genes: NT5C3A

152. (No3) (HMR_4010No3)
   pmet_HMR_4010 [cytosol] + 5.5556e-06 prot_Q8TCD5 [extracellular] -> adenosine [cytosol] + Pi [cytosol]
   Genes: NT5C

153. (No4) (HMR_4010No4)
   pmet_HMR_4010 [cytosol] + 9.6117e-07 prot_P21589 [extracellular] -> adenosine [cytosol] + Pi [cytosol]
   Genes: NT5E

154. (No5) (HMR_4010No5)
   pmet_HMR_4010 [cytosol] + 9.6117e-07 prot_Q969T7 [extracellular] -> adenosine [cytosol] + Pi [cytosol]
   Genes: NT5C3B

155. (No6) (HMR_4010No6)
   pmet_HMR_4010 [cytosol] + 9.6117e-07 prot_Q9NYW8 [extracellular] -> adenosine [cytosol] + Pi [cytosol]
   Genes: RBAK

156. (arm) (arm_HMR_4081)
   AMP + H2O -> pmet_HMR_4081  (extracellular)
   Genes: NT5C2 or NT5C3A or NT5C or NT5E or NT5C3B or RBAK

157. (No1) (HMR_4081No1)
   9.6117e-07 prot_P49902 + pmet_HMR_4081 -> adenosine + Pi  (extracellular)
   Genes: NT5C2

158. (No1) (HMR_4482No1)
   adenosine + H2O + 1.5432e-06 prot_P00813 -> inosine + NH3  (extracellular)
   Genes: ADA

159. (No2) (HMR_4081No2)
   9.6117e-07 prot_Q9H0P0 + pmet_HMR_4081 -> adenosine + Pi  (extracellular)
   Genes: NT5C3A

160. (No3) (HMR_4081No3)
   5.5556e-06 prot_Q8TCD5 + pmet_HMR_4081 -> adenosine + Pi  (extracellular)
   Genes: NT5C

161. (No4) (HMR_4081No4)
   9.6117e-07 prot_P21589 + pmet_HMR_4081 -> adenosine + Pi  (extracellular)
   Genes: NT5E

162. (No5) (HMR_4081No5)
   9.6117e-07 prot_Q969T7 + pmet_HMR_4081 -> adenosine + Pi  (extracellular)
   Genes: NT5C3B

163. (No6) (HMR_4081No6)
   9.6117e-07 prot_Q9NYW8 + pmet_HMR_4081 -> adenosine + Pi  (extracellular)
   Genes: RBAK

164. (arm) (arm_HMR_4082)
   AMP + H2O -> pmet_HMR_4082  (mitochondria)
   Genes: NT5C2 or NT5C3A or NT5C or NT5E or NT5C3B or RBAK

165. (No1) (HMR_4082No1)
   9.6117e-07 prot_P49902 [extracellular] + pmet_HMR_4082 [mitochondria] -> adenosine [mitochondria] + Pi [mitochondria]
   Genes: NT5C2

166. (No2) (HMR_4082No2)
   9.6117e-07 prot_Q9H0P0 [extracellular] + pmet_HMR_4082 [mitochondria] -> adenosine [mitochondria] + Pi [mitochondria]
   Genes: NT5C3A

167. (No3) (HMR_4082No3)
   5.5556e-06 prot_Q8TCD5 [extracellular] + pmet_HMR_4082 [mitochondria] -> adenosine [mitochondria] + Pi [mitochondria]
   Genes: NT5C

168. (No4) (HMR_4082No4)
   9.6117e-07 prot_P21589 [extracellular] + pmet_HMR_4082 [mitochondria] -> adenosine [mitochondria] + Pi [mitochondria]
   Genes: NT5E

169. (No5) (HMR_4082No5)
   9.6117e-07 prot_Q969T7 [extracellular] + pmet_HMR_4082 [mitochondria] -> adenosine [mitochondria] + Pi [mitochondria]
   Genes: NT5C3B

170. (No6) (HMR_4082No6)
   9.6117e-07 prot_Q9NYW8 [extracellular] + pmet_HMR_4082 [mitochondria] -> adenosine [mitochondria] + Pi [mitochondria]
   Genes: RBAK

171. (No1) (HMR_4020No1)
   ADP [cytosol] + GDP [cytosol] + 2.1368e-06 prot_Q16774 [extracellular] -> ATP [cytosol] + GMP [cytosol]
   Genes: GUK1

172. (arm) (arm_HMR_4022)
   GTP -> pmet_HMR_4022  (cytosol)
   Genes: ADCY7 or NPR2 or ADCY9 or ADCY6

173. (No1) (HMR_4022No1)
   8.1699e-06 prot_P51828 [extracellular] + pmet_HMR_4022 [cytosol] -> cGMP [cytosol] + PPi [cytosol]
   Genes: ADCY7

174. (arm) (arm_HMR_4048)
   cGMP + H2O -> pmet_HMR_4048  (cytosol)
   Genes: PDE4A or PDE8A or PDE4D or PDE11A or IL18BP or PDE5A or PDE3B or PDE6D or PDE9A or PDE6G or PDE7A

175. (No1) (HMR_4048No1)
   0.00023343 prot_P27815 [extracellular] + pmet_HMR_4048 [cytosol] -> GMP [cytosol]
   Genes: PDE4A

176. (No2) (HMR_4048No2)
   0.00023343 prot_O60658 [extracellular] + pmet_HMR_4048 [cytosol] -> GMP [cytosol]
   Genes: PDE8A

177. (No3) (HMR_4048No3)
   0.00023343 prot_Q08499 [extracellular] + pmet_HMR_4048 [cytosol] -> GMP [cytosol]
   Genes: PDE4D

178. (No4) (HMR_4048No4)
   0.00012626 prot_Q9HCR9 [extracellular] + pmet_HMR_4048 [cytosol] -> GMP [cytosol]
   Genes: PDE11A

179. (No5) (HMR_4048No5)
   0.00012626 prot_O95998 [extracellular] + pmet_HMR_4048 [cytosol] -> GMP [cytosol]
   Genes: IL18BP

180. (No6) (HMR_4048No6)
   0.00012626 prot_O76074 [extracellular] + pmet_HMR_4048 [cytosol] -> GMP [cytosol]
   Genes: PDE5A

181. (No7) (HMR_4048No7)
   4.1646e-07 prot_Q13370 [extracellular] + pmet_HMR_4048 [cytosol] -> GMP [cytosol]
   Genes: PDE3B

182. (No8) (HMR_4048No8)
   0.00012626 prot_O43924 [extracellular] + pmet_HMR_4048 [cytosol] -> GMP [cytosol]
   Genes: PDE6D

183. (No9) (HMR_4048No9)
   0.00012626 prot_O76083 [extracellular] + pmet_HMR_4048 [cytosol] -> GMP [cytosol]
   Genes: PDE9A

184. (No10) (HMR_4048No10)
   0.00012626 prot_P18545 [extracellular] + pmet_HMR_4048 [cytosol] -> GMP [cytosol]
   Genes: PDE6G

185. (No11) (HMR_4048No11)
   0.00023343 prot_Q13946 [extracellular] + pmet_HMR_4048 [cytosol] -> GMP [cytosol]
   Genes: PDE7A

186. (No2) (HMR_4022No2)
   9.6787e-06 prot_P20594 [extracellular] + pmet_HMR_4022 [cytosol] -> cGMP [cytosol] + PPi [cytosol]
   Genes: NPR2

187. (No3) (HMR_4022No3)
   8.1699e-06 prot_O60503 [extracellular] + pmet_HMR_4022 [cytosol] -> cGMP [cytosol] + PPi [cytosol]
   Genes: ADCY9

188. (No4) (HMR_4022No4)
   8.1699e-06 prot_O43306 [extracellular] + pmet_HMR_4022 [cytosol] -> cGMP [cytosol] + PPi [cytosol]
   Genes: ADCY6

189. (No1) (HMR_4080No1)
   AMP [cytosol] + H2O [cytosol] + 3.1611e-08 prot_Q01433 [extracellular] -> IMP [cytosol] + NH3 [cytosol]
   Genes: AMPD2

190. (No1) (HMR_4085No1)
   AMP [cytosol] + PPi [cytosol] + 0.02924 prot_P07741 [extracellular] -> adenine [cytosol] + PRPP [cytosol]
   Genes: APRT

191. (arm) (arm_HMR_4134)
   GDP + H2O -> pmet_HMR_4134  (extracellular)
   Genes: ENTPD2 or ENTPD1 or CANT1 or ENTPD5 or ENTPD4 or ENTPD6

192. (No1) (HMR_4134No1)
   0.030864 prot_Q9Y5L3 + pmet_HMR_4134 -> GMP + Pi  (extracellular)
   Genes: ENTPD2

193. (arm) (arm_HMR_4450)
   GMP + H2O -> pmet_HMR_4450  (extracellular)
   Genes: NT5C2 or NT5C3A or NT5C or NT5E or NT5C3B or RBAK

194. (No1) (HMR_4450No1)
   9.6117e-07 prot_P49902 + pmet_HMR_4450 -> guanosine + Pi  (extracellular)
   Genes: NT5C2

195. (No2) (HMR_4450No2)
   9.6117e-07 prot_Q9H0P0 + pmet_HMR_4450 -> guanosine + Pi  (extracellular)
   Genes: NT5C3A

196. (No3) (HMR_4450No3)
   2.8607e-07 prot_Q8TCD5 + pmet_HMR_4450 -> guanosine + Pi  (extracellular)
   Genes: NT5C

197. (No4) (HMR_4450No4)
   9.6117e-07 prot_P21589 + pmet_HMR_4450 -> guanosine + Pi  (extracellular)
   Genes: NT5E

198. (No5) (HMR_4450No5)
   9.6117e-07 prot_Q969T7 + pmet_HMR_4450 -> guanosine + Pi  (extracellular)
   Genes: NT5C3B

199. (No6) (HMR_4450No6)
   2.8607e-07 prot_Q9NYW8 + pmet_HMR_4450 -> guanosine + Pi  (extracellular)
   Genes: RBAK

200. (No2) (HMR_4134No2)
   2.6787e-06 prot_P49961 + pmet_HMR_4134 -> GMP + Pi  (extracellular)
   Genes: ENTPD1

201. (No3) (HMR_4134No3)
   1.1671e-06 prot_Q8WVQ1 + pmet_HMR_4134 -> GMP + Pi  (extracellular)
   Genes: CANT1

202. (No4) (HMR_4134No4)
   7.2527e-08 prot_O75356 + pmet_HMR_4134 -> GMP + Pi  (extracellular)
   Genes: ENTPD5

203. (No5) (HMR_4134No5)
   1.1671e-06 prot_Q9Y227 + pmet_HMR_4134 -> GMP + Pi  (extracellular)
   Genes: ENTPD4

204. (No6) (HMR_4134No6)
   1.1671e-06 prot_O75354 + pmet_HMR_4134 -> GMP + Pi  (extracellular)
   Genes: ENTPD6

205. (No1) (HMR_4168No1)
   GTP [cytosol] + H2O [cytosol] + 4.2735e-07 prot_Q9BY32 [extracellular] -> GMP [cytosol] + PPi [cytosol]
   Genes: ITPA

206. (arm) (arm_HMR_4171)
   GDP + PEP -> pmet_HMR_4171  (cytosol)
   Genes: PKM or PKLR

207. (No1) (HMR_4171No1)
   2.5253e-06 prot_P14618 [extracellular] + pmet_HMR_4171 [cytosol] -> GTP [cytosol] + pyruvate [cytosol]
   Genes: PKM

208. (No2) (HMR_4171No2)
   2.5253e-06 prot_P30613 [extracellular] + pmet_HMR_4171 [cytosol] -> GTP [cytosol] + pyruvate [cytosol]
   Genes: PKLR

209. (No1) (HMR_4290No1)
   H2O + ITP + 2.638e-06 prot_P49961 -> IDP + Pi  (extracellular)
   Genes: ENTPD1

210. (arm) (arm_HMR_4611)
   ATP + thioredoxin -> pmet_HMR_4611  (cytosol)
   Genes: RRM2B or TXN or RRM1 or RRM2

211. (No1) (HMR_4611No1)
   pmet_HMR_4611 [cytosol] + 0.00095785 prot_Q7LG56 [extracellular] -> dATP [cytosol] + H2O [cytosol] + oxidized thioredoxin [cytosol]
   Genes: RRM2B

212. (arm) (arm_HMR_4487)
   dATP + glucose -> pmet_HMR_4487  (cytosol)
   Genes: HKDC1 or HK2